IgSF CAM signaling - Phytophthora infestans
KEGG pathway pif04517
Organism: Phytophthora infestans (Eukaryotes > Protists > Stramenopiles > Oomycetes)
Genes are placed on KEGG's reference pathway by orthology. The organism may not use every step.

Interactions and regulation (reference wiring, genes placed by orthology):
PITG_08494 [WASL] activates PITG_15078 [ACTB_G1]/PITG_15117 [ACTB_G1].
PITG_08494 [WASL] indirectly activates PITG_00293 [ARPC5] group (PITG_00293 [ARPC5], PITG_13980 [ARPC4], PITG_08462 [ARPC3], PITG_21596 [ARPC1A_B], PITG_05141 [ACTR3], PITG_09284 [ACTR2], PITG_01846 [ARPC2]).
PITG_00293 [ARPC5] group activates PITG_15078 [ACTB_G1]/PITG_15117 [ACTB_G1].
PITG_06691 [RAC1] activates PITG_13237 [ACTN1_4].
PITG_13237 [ACTN1_4] binds PITG_15078 [ACTB_G1]/PITG_15117 [ACTB_G1].
PITG_16209 [SSX2IP] activates PITG_15078 [ACTB_G1]/PITG_15117 [ACTB_G1].
PITG_13237 [ACTN1_4] activates PITG_15078 [ACTB_G1]/PITG_15117 [ACTB_G1].
PITG_00569 [PIK3CA_B_D] indirectly activates PITG_01043 [PDPK1]/PITG_18473 [PDPK1].

Genes:
PITG_15078: actin-like protein [K05692]
PITG_15117: actin-like protein [K05692]
PITG_07949: alpha-tubulin, putative [K07374]
PITG_07960: alpha-tubulin, putative [K07374]
PITG_07961: cleavage induced tubulin alpha chain [K07374]
PITG_07996: alpha-tubulin [K07374]
PITG_07999: alpha-tubulin, putative [K07374]
PITG_00156: beta-tubulin [K07375]
PITG_04721: dynein light chain/pantothenate kinase [K10418]
PITG_05682: hypothetical protein [K10418]
PITG_16973: dynein light chain [K10418]
PITG_06691: cell division control protein 42 [K04392]
PITG_08494: hypothetical protein [K23612]
PITG_09284: actin, putative [K17260]
PITG_05141: actin-like protein [K18584]
PITG_21596: actin-related protein 2/3 complex subunit, putative [K05757]
PITG_01846: actin-related protein 2/3 complex subunit, putative [K05758]
PITG_08462: actin-related protein 2/3 complex subunit 3, putative [K05756]
PITG_13980: ARP2/3 complex 20 kDa subunit [K05755]
PITG_00293: hypothetical protein [K05754]
PITG_00254: mitogen-activated protein kinase, putative [K04371; EC 2.7.11.24]
PITG_01203: mitogen-activated protein kinase, putative [K04371; EC 2.7.11.24]
PITG_13237: alpha-actinin-1, putative [K05699]
PITG_03334: hypothetical protein [K04352]
PITG_00569: phosphatidyl inositol kinase (PIK-B) [K00922; EC 2.7.1.153]
PITG_01043: 3-phosphoinositide-dependent protein kinase, putative [K06276; EC 2.7.11.1]
PITG_18473: 3-phosphoinositide-dependent protein kinase, putative [K06276; EC 2.7.11.1]
PITG_16209: hypothetical protein [K06085]
